Organism: Chryseobacterium oleae. Proteins placed by automatic annotation (unreviewed entries).

Sub-pathway: AMP from ADP
Step 1 of 1: adenylate kinase (EC 2.7.4.3). Genes: adk (SAMN05421594_0844, A0A1I4W2A5)
  AMP + ATP = 2 ADP [RHEA:12973]

Sub-pathway: AMP from adenine
Step 1 of 1: adenine phosphoribosyltransferase (EC 2.4.2.7). Genes: apt (SAMN05421594_3687, A0A1I5ATG9)
  AMP + diphosphate = 5-phospho-alpha-D-ribose 1-diphosphate + adenine [RHEA:16609]

Pathway: AMP biosynthesis via salvage pathway (purine metabolism) in Chryseobacterium oleae.
